Organism: Chamaesiphon minutus PCC 6605. Proteins placed by automatic annotation (unreviewed entries).

Sub-pathway: 2-amino-4-hydroxy-6-hydroxymethyl-7,8-dihydropteridine diphosphate from 7,8-dihydroneopterin triphosphate
Step 3 of 4: dihydroneopterin aldolase (EC 4.1.2.25). Genes: Cha6605_4466 (K9ULU0)
  7,8-dihydroneopterin = 6-hydroxymethyl-7,8-dihydropterin + glycolaldehyde [RHEA:10540]
Step 4 of 4: 2-amino-4-hydroxy-6-hydroxymethyldihydropteridine diphosphokinase (EC 2.7.6.3). Genes: Cha6605_2419 (K9UED0)
  6-hydroxymethyl-7,8-dihydropterin + ATP = (7,8-dihydropterin-6-yl)methyl diphosphate + AMP + H(+) [RHEA:11412]

Sub-pathway: 7,8-dihydrofolate from 2-amino-4-hydroxy-6-hydroxymethyl-7,8-dihydropteridine diphosphate and 4-aminobenzoate
Step 1 of 2: dihydropteroate synthase (EC 2.5.1.15). Genes: Cha6605_5832 (K9UPR4)
  (7,8-dihydropterin-6-yl)methyl diphosphate + 4-aminobenzoate = 7,8-dihydropteroate + diphosphate [RHEA:19949]

Not placed at a step:
Other members. Genes: Cha6605_3318 (K9UIS2)

Pathway: tetrahydrofolate biosynthesis (cofactor biosynthesis) in Chamaesiphon minutus PCC 6605.
